A KEGG organism pathway
Organism: Streptomyces fungicidicus (Prokaryotes > Bacteria > Actinomycetota > Streptomyces)
Genes are placed on KEGG's reference pathway by orthology. The organism may not use every step.

Reactions:
L-Selenocysteine => L-Alanine + Hydrogen selenide. L-Selenocysteine + Reduced acceptor <=> Hydrogen selenide + L-Alanine + Acceptor (R03599, EC 4.4.1.16). Catalysed by cysteine desulfurase / selenocysteine lyase: CNQ36_08335.
Selenate => Adenylyl selenate. ATP + Selenate <=> Diphosphate + Adenylyl selenate (R04929, EC 2.7.7.4). Catalysed by sulfate adenylyltransferase subunit 1: CNQ36_26095, CNQ36_29745; sulfate adenylyltransferase subunit 2: CNQ36_26100, CNQ36_29740.
Se-Methyl-L-selenocysteine => Methaneselenol. Se-Methyl-L-selenocysteine + H2O <=> Pyruvate + Ammonia + Methaneselenol (R09366, EC 4.4.1.1). Catalysed by cystathionine gamma-lyase: CNQ36_17270.
L-Selenocysteine => L-Selenocystathionine. O-Phosphorylhomoserine + L-Selenocysteine <=> L-Selenocystathionine + Orthophosphate (R04944, EC 2.5.1.48). Catalysed by cystathionine gamma-synthase: CNQ36_22310.
L-Selenocystathionine => Selenohomocysteine. L-Selenocystathionine + H2O <=> Selenohomocysteine + Ammonia + Pyruvate (R04941, EC 4.4.1.13). Catalysed by cysteine-S-conjugate beta-lyase: CNQ36_02540.
Selenohomocysteine => L-Selenomethionine. Selenohomocysteine + 5-Methyltetrahydropteroyltri-L-glutamate <=> L-Selenomethionine + Tetrahydropteroyltri-L-glutamate (R09365, EC 2.1.1.13). Catalysed by 5-methyltetrahydrofolate--homocysteine methyltransferase: metH (CNQ36_06970).
L-Selenomethionine => Methaneselenol. L-Selenomethionine + H2O <=> Methaneselenol + Ammonia + 2-Oxobutanoate (R04770, EC 4.4.1.1, 4.4.1.11). Catalysed by cystathionine gamma-lyase: CNQ36_17270; methionine-gamma-lyase: CNQ36_05100.
L-Selenomethionine => Selenomethionyl-tRNA(Met). ATP + L-Selenomethionine + tRNA(Met) <=> AMP + Diphosphate + Selenomethionyl-tRNA(Met) (R04773, EC 6.1.1.10). Catalysed by methionyl-tRNA synthetase: CNQ36_17960.
L-Selenocysteine => L-Selenocystathionine. O-Succinyl-L-homoserine + L-Selenocysteine <=> L-Selenocystathionine + Succinate (R04946, EC 2.5.1.48). Catalysed by cystathionine gamma-synthase: CNQ36_22310.
Selenite => Hydrogen selenide. Hydrogen selenide + 3 NADP+ + 3 H2O <=> Selenite + 3 NADPH + 5 H+ (R03596, EC 1.8.1.9). Catalysed by thioredoxin reductase (NADPH): CNQ36_32055, trxB (CNQ36_17425).
Methylselenic acid => Methaneselenol. 2 NADPH + 2 H+ + Methylselenic acid <=> 2 NADP+ + 2 H2O + Methaneselenol (R09372, EC 1.8.1.9). Catalysed by thioredoxin reductase (NADPH): CNQ36_32055, trxB.

Compounds on the reference map, across all species:
Protein; L-Alanine; Hydrogen selenide; Dimethyl selenide; Selenophosphoric acid; L-Selenomethionine; Selenomethionyl-tRNA(Met); Selenite; Adenylyl selenate; L-Selenocysteine; Se-Methyl-L-selenocysteine; Se-Methylselenomethionine; gamma-Glutamyl-Se-methylselenocysteine; Selenate; Selenohomocysteine; L-Selenocystathionine; Methaneselenol; L-Seryl-tRNA(Sec); L-Selenocysteinyl-tRNA(Sec); O-Phosphoseryl-tRNA(Sec); Selenodiglutathione; Glutathioselenol; Trimethylselenonium; 1-Methylseleno-N-acetyl-D-galactosamine; Methylselenic acid; Methylselenopyruvate; Methylselenocysteine Se-oxide

This pathway is Selenocompound metabolism - Streptomyces fungicidicus.
KEGG pathway sfug00450
Class: Metabolism > Metabolism of other amino acids
